# A6KHF7
Organism: Rattus norvegicus (translated from human by orthology)
Evidence: text mining, prediction, high-throughput screens or automatic expansion of pathway diagrams; not curated as such by hand
Identifier: A6KHF7

Text-mined or predicted regulation:
A6JDX4 induces transcription of A6KHF7 [ExTRI; PMID 17919464]
A6KHF7 induces transcription of A6KHF7 [ExTRI; PMID 17919464]
Isl1 (Insulin gene enhancer protein ISL-1) induces transcription of A6KHF7 [GEREDB; PMID 18003851]
Transcription factors without a cited paper, each regulates transcription of A6KHF7: A0A8I5ZMQ8, E2f4, Esr1, Ets1, Fos, Gata3, Hnf4a, Mitf, Tfap2c [PAZAR, DoRothEA confidence D]; A0A8I6AEB9 [ReMap, DoRothEA confidence D]